Signaling by ALK

Organism: Mus musculus
Source: Reactome R-MMU-201556

Inferred computationally, by protein orthology, from the curated human pathway; names of forms and residue numbers follow that pathway's proteins.

Part of: Signaling by Receptor Tyrosine Kinases
Contains the pathways:
- STAT3 nuclear events downstream of ALK signaling
- MDK and PTN in ALK signaling

Evidence (PubMed): 25331893, 11607814, 9053841, 8122112, 22086496, 11121404, 27573755, 11278720, 17904822, 12122009, 29374774, 34646012, 23777859, 23267434, 30061385, 18097461, 29054983, 24125182, 29317532, 29455642, 26418745, 26630010, 34819673, 17274988, 31366041, 33641239, 24060861, 15226403, 15886198, 16317043, 23889475, 33411331, 32442405

Steps in order:

Reaction 1: ALK binds ALKAL ligand
2 ALK [plasma membrane] + ALKAL2:(ALKAL1) [extracellular region] → ALK dimer:ALKAL2:(ALKAL1) [plasma membrane]
Where:
  ALKAL2:(ALKAL1) = any of ALKAL2 dimer, ALKAL1
  ALKAL2 dimer = complex of 2 HC-ALKAL2
  HC-ALKAL2: with L-cystine (cross-link) at 66
  ALK dimer:ALKAL2:(ALKAL1) = complex of 2 ALK, ALKAL2:(ALKAL1)
Evidence (PubMed): 25331893, 26418745, 26630010, 34819673, 34646012, 30061385
Followed by: step 17, step 2

Reaction 2: ALK autophosphorylation
6 ATP [cytosol] + ligand-bound ALK dimer [plasma membrane] → 6 ADP [cytosol] + Active ALK dimer [plasma membrane]
Catalyst: ligand-bound ALK dimer [plasma membrane], protein tyrosine kinase activity (active unit: ALK) (EC 2.7.10.2)
Inhibited by: ALK dimer:ligand:type I ALK binding TKI [plasma membrane]
Where:
  ligand-bound ALK dimer = any of ALK dimer:ALKAL2:(ALKAL1), PTN:ALK dimer, MDK:ALK dimer
  PTN:ALK dimer = complex of ALK homodimer, PTN
  ALK homodimer = complex of 2 ALK
  MDK:ALK dimer = complex of ALK homodimer, MDK
  Active ALK dimer = any of p-7Y ALK dimer:ALKAL2:(ALKAL1), MDK:p-7Y ALK dimer, PTN:p-7Y ALK dimer
  p-7Y ALK dimer:ALKAL2:(ALKAL1) = complex of ALKAL2:(ALKAL1), 2 p-7Y-ALK (Alk)
  p-7Y-ALK (Alk): with O4'-phospho-L-tyrosine at 1278, O4'-phospho-L-tyrosine at 1282, O4'-phospho-L-tyrosine at 1283, O4'-phospho-L-tyrosine at 1096, O4'-phospho-L-tyrosine at 1359, O4'-phospho-L-tyrosine at 1507, O4'-phospho-L-tyrosine at 1604
  MDK:p-7Y ALK dimer = complex of p-7Y ALK dimer, MDK
  p-7Y ALK dimer = complex of 2 p-7Y-ALK (Alk)
  PTN:p-7Y ALK dimer = complex of p-7Y ALK dimer, PTN
  ALK dimer:ligand:type I ALK binding TKI = complex of type I ALK-binding TKIs, ligand-bound ALK dimer
  type I ALK-binding TKIs = any of PF2341066, LDK378, AF802, TAE684, AP26113, lorlatinib, NMS-E628, ASP3026, AZD3463
  PF2341066 = crizotinib [Guide to Pharmacology:4903]
  LDK378 = ceritinib [Guide to Pharmacology:7397]
  AF802 = alectinib [Guide to Pharmacology:7739]
  TAE684 = NVP-TAE684 [Guide to Pharmacology:5714]
  AP26113 = brigatinib [Guide to Pharmacology:7741]
  lorlatinib = lorlatinib [Guide to Pharmacology:7476]
  NMS-E628 = entrectinib [Guide to Pharmacology:8290]
  ASP3026 = ASP-3026 [Guide to Pharmacology:7740]
  AZD3463 = AZD3463 [Guide to Pharmacology:7706]
Evidence (PubMed): 12122009, 29455642, 15938644, 11121404, 18070884, 17681947, 23201355, 17274988, 20632993, 16878150, 29964125, 15592455
Followed by: step 9, step 13, step 15, step 6, step 3, step 11
Leads on, in another pathway, to: PTPRZ dephosphorylates ligand-bound ALK dimers (in MDK and PTN in ALK signaling)

Reaction 3: Active ALK binds JAK3
JAK3 [cytosol] + Active ALK dimer [plasma membrane] → Active ALK:JAK3 [plasma membrane]
Where:
  Active ALK:JAK3 = complex of JAK3, Active ALK dimer
Evidence (PubMed): 11850821, 16482213, 16170336, 12934099, 16153455, 16825495, 16871283, 16939498, 19459784
Followed by: step 4

Reaction 4: Active ALK phosphorylates JAK3
Active ALK:JAK3 [plasma membrane] + ATP [cytosol] → Active ALK:p-Y980 JAK3 [plasma membrane] + ADP [cytosol]
Catalyst: Active ALK:JAK3 [plasma membrane], protein tyrosine kinase activity (active unit: ALK) (EC 2.7.10.2)
Where:
  Active ALK:p-Y980 JAK3 = complex of p-Y980 JAK3 (Jak3), Active ALK dimer
  p-Y980 JAK3 (Jak3): with O4'-phospho-L-tyrosine at 980
Evidence (PubMed): 11850821, 12934099, 16153455, 16825495, 16871283, 16939498, 19459784
Followed by: step 5

Reaction 5: PTPN6 dephosphorylates JAK3
Active ALK:p-Y980 JAK3 [plasma membrane] + H2O [cytosol] → Active ALK:JAK3 [plasma membrane] + Pi [cytosol]
Catalyst: PTPN6 [cytosol], protein tyrosine phosphatase activity (EC 3.1.3.48)
Evidence (PubMed): 16825495, 16871283, 18097461, 15317731, 19459784

Reaction 6: STAT3 is phosphorylated downstream of active ALK
STAT3 [cytosol] + Active ALK dimer [plasma membrane] → phospho-Stat3(2-770) {O-phospho-L-serine at 727, O4'-phospho-L-tyrosine at 705} [cytosol]
Evidence (PubMed): 11850821, 11751994, 16482213, 12934099, 23889739, 16825495, 16153455, 12424201, 30692217, 16170336, 15895073, 16871283, 16939498, 18097461, 19459784
Followed by: step 7

Reaction 7: p-Y705,S727-STAT3 dimerizes
2 phospho-Stat3(2-770) {O-phospho-L-serine at 727, O4'-phospho-L-tyrosine at 705} → p-Y705,S727-STAT3 dimer
Compartment: cytosol
Where:
  p-Y705,S727-STAT3 dimer = complex of 2 phospho-Stat3(2-770) {O-phospho-L-serine at 727, O4'-phospho-L-tyrosine at 705}
Evidence (PubMed): 29873274, 25342631
Followed by: step 8

Reaction 8: p-Y705, p-S727 STAT3 dimer translocates to the nucleus
p-Y705,S727-STAT3 dimer [cytosol] → p-Y705,S727-STAT3 dimer [nucleoplasm]
Evidence (PubMed): 29873274, 25342631
Leads on, in another pathway, to: p-Y705,S727 STAT3 is acetylated (in STAT3 nuclear events downstream of ALK signaling)

Reaction 9: Active ALK binds SHC1
SHC1-3 [cytosol] + Active ALK dimer [plasma membrane] → Active ALK:SHC1 [plasma membrane]
Where:
  Active ALK:SHC1 = complex of SHC1-3, Active ALK dimer
Evidence (PubMed): 16482213, 15226403, 11121404, 16317043, 17274988, 16878150, 18097461
Followed by: step 10

Reaction 10: Active ALK phosphorylates SHC1
3 ATP [cytosol] + Active ALK:SHC1 [plasma membrane] → 3 ADP [cytosol] + Active ALK:p-3Y SHC1 [plasma membrane]
Catalyst: Active ALK:SHC1 [plasma membrane], protein tyrosine kinase activity (active unit: ALK) (EC 2.7.10.2)
Where:
  Active ALK:p-3Y SHC1 = complex of phospho-Shc1(156-583) {O4'-phospho-L-tyrosine at 194, O4'-phospho-L-tyrosine at 195, O4'-phospho-L-tyrosine at 272}, Active ALK dimer
Evidence (PubMed): 11607835, 16482213, 15226403, 17274988, 23201355, 18097461

Reaction 11: Active ALK recruits PI3K
PI3K [cytosol] + Active ALK dimer [plasma membrane] → Active ALK:PI3K [plasma membrane]
Where:
  PI3K = complex of PI3K-catalytic subunit, PI3K-regulatory subunit
  PI3K-catalytic subunit = any of Pik3ca, PIK3CB
  PI3K-regulatory subunit = any of PIK3R1, PIK3R2
  Active ALK:PI3K = complex of PI3K, Active ALK dimer
Evidence (PubMed): 12122009, 11110708, 11280786, 18097461, 11278720
Followed by: step 12

Reaction 12: PI3K synthesizes PIP3 downstream of ALK
ATP [cytosol] + PIP2 [plasma membrane] → PIP3 [plasma membrane] + ADP [cytosol]
Catalyst: Active ALK:PI3K [plasma membrane], 1-phosphatidylinositol-4,5-bisphosphate 3-kinase activity (active unit: PI3K-catalytic subunit) (EC 2.7.1.153)
Where:
  PIP2 = 1-phosphatidyl-1D-myo-inositol 4,5-bisphosphate(5-)
  PIP3 = 1-phosphatidyl-1D-myo-inositol 3,4,5-trisphosphate(7-)
Evidence (PubMed): 11110708, 15374880, 17353907, 14962911, 15588951, 18923524, 11280786, 18097461

Reaction 13: Active ALK dimer binds IRS1
IRS1 [cytosol] + Active ALK dimer [plasma membrane] → Active ALK:IRS1 [plasma membrane]
Where:
  Active ALK:IRS1 = complex of IRS1, Active ALK dimer
Evidence (PubMed): 16482213, 15226403, 29455642, 23201355, 16878150
Followed by: step 14

Reaction 14: Active ALK phosphorylates IRS1
ATP [cytosol] + Active ALK:IRS1 [plasma membrane] → ADP [cytosol] + Active ALK:pY-IRS1 [plasma membrane]
Catalyst: Active ALK:IRS1 [plasma membrane], protein tyrosine kinase activity (active unit: ALK) (EC 2.7.10.2)
Where:
  Active ALK:pY-IRS1 = complex of Active ALK dimer, phospho-Irs1 {O4'-phospho-L-tyrosine}
Evidence (PubMed): 16482213, 15226403, 29455642, 23201355, 8633037, 11278720, 18097461

Reaction 15: Active ALK binds PLCG1
PIP3 + Active ALK dimer + PLCG1 → Active ALK:PLCG1
Compartment: plasma membrane
Where:
  Active ALK:PLCG1 = complex of PIP3, Active ALK dimer, PLCG1
Evidence (PubMed): 16482213, 9819383, 18097461
Followed by: step 16

Reaction 16: Active ALK phosphorylates PLCG1
Active ALK:PLCG1 [plasma membrane] + 4 ATP [cytosol] → 4 ADP [cytosol] + Active ALK:p-4Y PLCG1 [plasma membrane]
Catalyst: Active ALK:PLCG1 [plasma membrane], protein tyrosine kinase activity (active unit: ALK) (EC 2.7.10.2)
Where:
  Active ALK:p-4Y PLCG1 = complex of p-4Y-PLCG1 (Plcg1), PIP3, Active ALK dimer
  p-4Y-PLCG1 (Plcg1): with O4'-phospho-L-tyrosine at 472, O4'-phospho-L-tyrosine at 771, O4'-phospho-L-tyrosine at 783, O4'-phospho-L-tyrosine at 1253
Evidence (PubMed): 9819383, 18097461, 19459784

Reaction 17: Liganded-ALK dimer binds type I ALK-binding TKIs
type I ALK-binding TKIs [cytosol] + ligand-bound ALK dimer [plasma membrane] → ALK dimer:ligand:type I ALK binding TKI [plasma membrane]
Evidence (PubMed): 27780853, 24670165, 32573700, 29455642, 23239810, 31780656, 22162641, 17185414, 23201355, 26708155, 29964125, 21345110, 24736079, 31585938, 25421750, 21154129, 26464158, 28122866
Follows, from another pathway: ALK binds ligand pleiotrophin (PTN) (in MDK and PTN in ALK signaling); ALK binds ligand midkine (MDK) (in MDK and PTN in ALK signaling)

Genes (sub-pathways included) (20): Alk, Alkal1, Alkal2, Ep300, Hdac1, Hdac2, Hdac3, Irs1, Jak3, Mdk, Pik3ca, Pik3cb, Pik3r1, Pik3r2, Plcg1, Ptn, Ptpn6, Ptprz1, Shc1, Stat3